Organism: Oxalicibacterium faecigallinarum. Proteins placed by automatic annotation (unreviewed entries).

Sub-pathway: phosphatidylethanolamine from CDP-diacylglycerol
Step 2 of 2: phosphatidylserine decarboxylase (EC 4.1.1.65). Genes: psd (GCM10008066_05790, A0A8J3AV89)
  a 1,2-diacyl-sn-glycero-3-phospho-L-serine + H(+) = a 1,2-diacyl-sn-glycero-3-phosphoethanolamine + CO2 [RHEA:20828]

Pathway: phosphatidylethanolamine biosynthesis (phospholipid metabolism) in Oxalicibacterium faecigallinarum.
